D-alanine biosynthesis in Hydrogenophaga intermedia

Class: Amino-acid biosynthesis. Proteins placed by automatic annotation (unreviewed entries).

Sub-pathway: D-alanine from L-alanine
Step 1 of 1: alanine racemase (EC 5.1.1.1). Genes: BN948_02061 (A0A1L1PNM9)
  L-alanine = D-alanine [RHEA:20249]
